5-phospho-alpha-D-ribose 1-diphosphate biosynthesis in Vagococcus elongatus

Class: Metabolic intermediate biosynthesis. Proteins placed by automatic annotation (unreviewed entries).

Sub-pathway: 5-phospho-alpha-D-ribose 1-diphosphate from D-ribose 5-phosphate (route I)
Step 1 of 1: ribose-phosphate diphosphokinase (EC 2.7.6.1). Genes: prs (CBF29_04050, A0A430B168)
  D-ribose 5-phosphate + ATP = 5-phospho-alpha-D-ribose 1-diphosphate + AMP + H(+) [RHEA:15609]

Not placed at a step:
Member: phosphopentomutase (EC 5.4.2.7). Genes: deoB (CBF29_11750, A0A430AMM4)
  alpha-D-ribose 1-phosphate = D-ribose 5-phosphate [RHEA:18793]
  2-deoxy-alpha-D-ribose 1-phosphate = 2-deoxy-D-ribose 5-phosphate [RHEA:27658]
Member: phosphopentomutase (EC 5.4.2.7). Genes: deoB (CBF29_07245, A0A430AV27)
  2-deoxy-alpha-D-ribose 1-phosphate = 2-deoxy-D-ribose 5-phosphate [RHEA:27658]
  alpha-D-ribose 1-phosphate = D-ribose 5-phosphate [RHEA:18793]
